CDP-diacylglycerol biosynthesis in Aeromicrobium ginsengisoli

Class: Phospholipid metabolism. Proteins placed by automatic annotation (unreviewed entries).

Sub-pathway: CDP-diacylglycerol from sn-glycerol 3-phosphate
Step 3 of 3: phosphatidate cytidylyltransferase (EC 2.7.7.41). Genes: ESP70_012110 (A0A5M4FFZ7)
  a 1,2-diacyl-sn-glycero-3-phosphate + CTP + H(+) = a CDP-1,2-diacyl-sn-glycerol + diphosphate [RHEA:16229]
